(R)-pantothenate biosynthesis in Edaphobacter aggregans

Class: Cofactor biosynthesis. Proteins placed by automatic annotation (unreviewed entries).

Sub-pathway: (R)-pantoate from 3-methyl-2-oxobutanoate
Step 1 of 2: 3-methyl-2-oxobutanoate hydroxymethyltransferase (EC 2.1.2.11). Genes: panB (EDE15_1008, A0A3R9NVF2)
  (6R)-5,10-methylene-5,6,7,8-tetrahydrofolate + 3-methyl-2-oxobutanoate + H2O = 2-dehydropantoate + (6S)-5,6,7,8-tetrahydrofolate [RHEA:11824]
Step 2 of 2: 2-dehydropantoate 2-reductase (EC 1.1.1.169). Genes: EDE15_2563 (A0A3R9PSN1)
  (R)-pantoate + NADP(+) = 2-dehydropantoate + NADPH + H(+) [RHEA:16233]

Sub-pathway: (R)-pantothenate from (R)-pantoate and beta-alanine
Step 1 of 1: pantoate--beta-alanine ligase (AMP-forming) (EC 6.3.2.1). Genes: panC (EDE15_1009, A0A428MFJ3)
  (R)-pantoate + beta-alanine + ATP = (R)-pantothenate + AMP + diphosphate + H(+) [RHEA:10912]
